Glycerol degradation via glycerol kinase pathway in Roseospira navarrensis

Class: Polyol metabolism. Proteins placed by automatic annotation (unreviewed entries).

Sub-pathway: sn-glycerol 3-phosphate from glycerol
Step 1 of 1: glycerol kinase (EC 2.7.1.30). Genes: glpK (GHC57_02330, A0A7X2D3A1)
  glycerol + ATP = sn-glycerol 3-phosphate + ADP + H(+) [RHEA:21644]
